D-alanine biosynthesis in Domibacillus mangrovi

Class: Amino-acid biosynthesis. Proteins placed by automatic annotation (unreviewed entries).

Sub-pathway: D-alanine from L-alanine
Step 1 of 1: alanine racemase (EC 5.1.1.1). Genes: BLL40_09620 (A0A1Q5P2I4)
  L-alanine = D-alanine [RHEA:20249]
